XMP biosynthesis via de novo pathway in Maridesulfovibrio hydrothermalis AM13 = DSM 14728

Class: Purine metabolism. Proteins placed by automatic annotation (unreviewed entries).

Sub-pathway: XMP from IMP
Step 1 of 1: IMP dehydrogenase (EC 1.1.1.205). Genes: guaB (DESAM_10114, L0R7C8)
  IMP + NAD(+) + H2O = XMP + NADH + H(+) [RHEA:11708]
